Protein homeostasis > protein quality control > smallHsp holdase chaperone activities > class-C-VI protein
Beta vulgaris, MapMan bin assignment (PLAZA 5.0)

Identifier: 19.1.8.6
Parent bin: Protein homeostasis > protein quality control > smallHsp holdase chaperone activities

Genes assigned to this bin (1):
- EL10Ac4g07990
